S-adenosylmethioninamine biosynthesis in Infirmifilum lucidum

Class: Amine and polyamine biosynthesis. Proteins placed by automatic annotation (unreviewed entries).

Sub-pathway: S-adenosylmethioninamine from S-adenosyl-L-methionine
Step 1 of 1: adenosylmethionine decarboxylase (EC 4.1.1.50). Genes: speD (IG193_04635, A0A7L9FGL3)
  S-adenosyl-L-methionine + H(+) = S-adenosyl 3-(methylsulfanyl)propylamine + CO2 [RHEA:15981]
